Organism: Mus musculus (translated from human by orthology)
Evidence: text mining, prediction, high-throughput screens or automatic expansion of pathway diagrams; not curated as such by hand

Text-mined or predicted regulation:
- Transcription factors without a cited paper, each regulates transcription of [this gene product]: Cdx2 [ReMap, DoRothEA confidence D]

Target: Maip1
Identifier: Q8BHE8
Protein name: m-AAA protease-interacting protein 1, mitochondrial